One subsystem of EMBL GEMs Formosa haliotis LMG 28520, a genome-scale metabolic model of Formosa haliotis LMG 28520: 13 reactions and 10 genes.
The model file names no subsystems; reactions are grouped by the subsystem or pathway that their identifiers have in BiGG, VMH, KEGG or MetaCyc, so a group may be only a fragment of its pathway.

- Glycolaldehyde + H2O + NAD+ → Glycolate + 2 H+ + NADH in the cytosol. Glycolaldehyde dehydrogenase (EC 1.2.1.21), encoded by WP_066219681.1 or WP_066220361.1 or WP_066223523.1.
- ATP + 2 Amino 4 hydroxy 6 hydroxymethyl 7 8 dihydropteridine → AMP + H+ + 2 Amino 4 hydroxy 6 hydroxymethyl 7 8 dihydropteridine diphosphate in the cytosol. 2-amino-4-hydroxy-6-hydroxymethyldihydropteridine diphosphokinase, no gene assigned.
- 4-Aminobenzoate + 2 Amino 4 hydroxy 6 hydroxymethyl 7 8 dihydropteridine diphosphate → Dihydropteroate + Diphosphate in the cytosol. Dihydropteroate synthase (EC 2.5.1.15), encoded by WP_066224521.1.
- 5,10-Methylenetetrahydrofolate + NADP+ ⇌ 5,10-Methenyltetrahydrofolate + NADPH in the cytosol. Methylenetetrahydrofolate dehydrogenase (NADP) (EC 1.5.1.5), encoded by WP_066221029.1.
- H2O + 5,10-Methenyltetrahydrofolate ⇌ 10-Formyltetrahydrofolate + H+ in the cytosol. Methenyltetrahydrofolate cyclohydrolase (EC 3.5.4.9), encoded by WP_066221029.1.
- 10-Formyltetrahydrofolate + H2O → Formate + H+ + 5,6,7,8-Tetrahydrofolate in the cytosol. Formyltetrahydrofolate deformylase (EC 3.5.1.10), encoded by WP_066220826.1.
- ATP + Formate + 5,6,7,8-Tetrahydrofolate → 10-Formyltetrahydrofolate + ADP + Phosphate in the cytosol. Formate-tetrahydrofolate ligase (EC 6.3.4.3), encoded by WP_066221029.1.
- H2O + 5,10-Methenyltetrahydrofolate → 5-Formyltetrahydrofolate + H+ in the cytosol. Tetrahydrofolate aminomethyltransferase (EC 2.1.2.10), encoded by WP_066225651.1.
- 5-Formyltetrahydrofolate + H+ → H2O + 5,10-Methenyltetrahydrofolate in the cytosol. Aminomethyltransferase (EC 2.1.2.10), encoded by WP_066222300.1.
- 5-Formyltetrahydrofolate + ATP → ADP + 5,10-Methenyltetrahydrofolate + Phosphate in the cytosol. 5 formethyltetrahydrofolate cyclo ligase (EC 6.3.3.2), encoded by WP_066222300.1.
- 2 H+ + 5,10-Methylenetetrahydrofolate + NADPH → 5-Methyltetrahydrofolate + NADP+ in the cytosol. 5 10 methylenetetrahydrofolatereductase  NADPH (EC 1.5.1.20), encoded by WP_066223954.1.
- 7,8-Dihydrofolate + NADP+ ⇌ NADPH + Folate in the cytosol. Dihydrofolate reductase, encoded by WP_066223849.1.
- NADPH + Folate → 7,8-Dihydrofolate + NADP+ in the cytosol. Folate reductase (EC 1.5.1.3), encoded by WP_066223849.1.

Genes: WP_066223849.1, WP_066224521.1, WP_066222300.1, WP_066220826.1, WP_066221029.1, WP_066219681.1, WP_066220361.1, WP_066223523.1, WP_066223954.1, WP_066225651.1

Subsystem: Folate Metabolism